Organism: Cenchrus purpureus
Source: MapMan bin assignment (PLAZA 5.0)

Genes assigned to this bin (2):
- GWHGAORA039747
- GWHGAORA004823

MapMan bin: Protein modification > phosphorylation > protein serine/threonine phosphatase superfamily > PPP Fe-Zn-dependent phosphatase families > PP5-class phosphatase
Identifier: 18.4.25.1.4
Parent bin: Protein modification > phosphorylation > protein serine/threonine phosphatase superfamily > PPP Fe-Zn-dependent phosphatase families
